A KEGG organism pathway
Organism: Nasibacterium caprae ZY210820
Derived from the reference map by orthology, which does not show that the pathway is active here.
Only part of this genome's gene assignments is listed here.

[Reactions]
- (2S,4S)-4-Hydroxy-2,3,4,5-tetrahydrodipicolinate => 2,3,4,5-Tetrahydrodipicolinate. 2,3,4,5-Tetrahydrodipicolinate + NAD+ + H2O <=> (2S,4S)-4-Hydroxy-2,3,4,5-tetrahydrodipicolinate + NADH + H+ (R04198, EC 1.17.1.8). Catalysed by 4-hydroxy-tetrahydrodipicolinate reductase: dapB (LU301_00565).
- (2S,4S)-4-Hydroxy-2,3,4,5-tetrahydrodipicolinate => 2,3,4,5-Tetrahydrodipicolinate. 2,3,4,5-Tetrahydrodipicolinate + NADP+ + H2O <=> (2S,4S)-4-Hydroxy-2,3,4,5-tetrahydrodipicolinate + NADPH + H+ (R04199, EC 1.17.1.8). Catalysed by 4-hydroxy-tetrahydrodipicolinate reductase: dapB.

Name of this pathway: Monobactam biosynthesis - Nasibacterium caprae ZY210820
KEGG pathway ncap00261
Class: Metabolism > Biosynthesis of other secondary metabolites
